A KEGG organism pathway
Organism: Nonlabens tegetincola (Prokaryotes > Bacteria > Bacteroidota > Nonlabens)
The steps and any description are KEGG's general ones. This genome's genes are matched to them by orthology.
Only part of this genome's gene assignments is listed here.

## Genes
* BST91_11860: aspartate-semialdehyde dehydrogenase [K00133; EC 1.2.1.11]

The pathway described above: Monobactam biosynthesis - Nonlabens tegetincola
KEGG pathway nsd00261
Class: Metabolism > Biosynthesis of other secondary metabolites
